Intra-Golgi traffic

Organism: Bos taurus
Source: Reactome R-BTA-6811438

Inferred computationally, by protein orthology, from the curated human pathway; names of forms and residue numbers follow that pathway's proteins.

Evidence (PubMed): 23881164, 21436057, 22581368, 25343031, 23846822, 25708460, 23732476, 22013193, 23839779

Parent pathway: Intra-Golgi and retrograde Golgi-to-ER traffic

Steps, following the curated links (steps without a link are placed after those that make their inputs):

(1) NSF and SNAPs bind the cis-SNARE at the Golgi
NSF hexamer [cytosol] + STX:PalmC-YKT6:BET1L:GOSR1 [Golgi membrane] + 3 SNAPs [cytosol] -> STX5:PalmC-YKT6:BET1L:GOSR1:NSF hexamer:3xSNAPs [Golgi membrane]
Where:
  NSF hexamer = complex of 6 NSF
  STX:PalmC-YKT6:BET1L:GOSR1 = complex of STX5:PalmC-YKT6:BET1L, GOSR1
  STX5:PalmC-YKT6:BET1L = complex of STX5, BET1L, PalmC-YKT6
  PalmC-YKT6: with S-palmitoyl-L-cysteine at 194
  SNAPs = any of NAPA, NAPB, NAPG
  STX5:PalmC-YKT6:BET1L:GOSR1:NSF hexamer:3xSNAPs = complex of NSF hexamer, STX:PalmC-YKT6:BET1L:GOSR1, 3 SNAPs
Evidence (PubMed): 19164740, 24119662
Next: step 2

(2) ATP hydrolysis by NSF disassembles the cis-SNARE at the Golgi membrane
ATP [cytosol] + STX5:PalmC-YKT6:BET1L:GOSR1:NSF hexamer:3xSNAPs [Golgi membrane] -> ADP [cytosol] + NSF hexamer [cytosol] + GOSR1 [Golgi membrane] + STX5 [Golgi membrane] + PalmC-YKT6 [Golgi membrane] + BET1L [Golgi membrane] + 3 SNAPs [cytosol]
Enzyme or catalyst: STX5:PalmC-YKT6:BET1L:GOSR1:NSF hexamer:3xSNAPs [Golgi membrane], ATP hydrolysis activity (EC 3.6.1.3)
Evidence (PubMed): 19164740, 24119662

(3) CYTH proteins bind ARF1:GTP
ARF1:GTP [Golgi membrane] + CYTH1,2,3,4 [cytosol] -> ARF1:GTP:CYTH1,2,3,4 [Golgi membrane]
Where:
  ARF1:GTP = complex of GTP, ARF1
  CYTH1,2,3,4 = any of CYTH1, CYTH3, CYTH4
  ARF1:GTP:CYTH1,2,3,4 = complex of ARF1:GTP, CYTH1,2,3,4
Evidence (PubMed): 9707577, 8945478, 9510256, 9476900, 10652308, 23940353, 9653114
Next: step 4

(4) CYTH proteins stimulate ARF1 GTPase activity
ARF1:GTP:CYTH1,2,3,4 -> ARF1:GDP:CYTH1,2,3,4
Location: Golgi membrane
Enzyme or catalyst: ARF1:GTP:CYTH1,2,3,4, GTPase activity (active unit: ARF1) (EC 3.6.5.-)
Where:
  ARF1:GDP:CYTH1,2,3,4 = complex of Arf1-GDP, CYTH1,2,3,4
  Arf1-GDP = complex of GDP, ARF1
Evidence (PubMed): 9707577, 18451304, 10652516

(5) RAB33B:GTP binds RIC1:RGP1
RIC1:RGP1 [cytosol] + RAB33B:GTP [Golgi membrane] -> RAB33B:GTP:RIC1:RGP1 [Golgi membrane]
Where:
  RIC1:RGP1 = complex of RIC1, RGP1
  RAB33B:GTP = complex of GTP, GGC-RAB33B
  GGC-RAB33B: with S-geranylgeranyl-L-cysteine at 229, S-geranylgeranyl-L-cysteine at 227
  RAB33B:GTP:RIC1:RGP1 = complex of RIC1:RGP1, RAB33B:GTP
Evidence (PubMed): 23091056, 20163571

(6) The COG tethering complex interacts with numerous SNAREs at the Golgi membrane
COG complex + other COG interacting snares -> COG complex:Golgi snares
Location: Golgi membrane
Where:
  COG complex = complex of COG8, COG5, COG2, COG1, COG4, COG3, COG7, COG6
  other COG interacting snares = any of SNAP29, STX16, STX5, STX6, GOSR2, GOSR1, BET1L, VTI1A, VPS45
  COG complex:Golgi snares = complex of COG complex, other COG interacting snares
Evidence (PubMed): 18086915, 23462996, 19536132, 12011112, 23839779, 21807881, 23378023, 15728195

(7) The COG complex binds RABs at the Golgi membrane
COG complex + other COG-interacting RABs -> COG complex:RABs
Location: Golgi membrane
Where:
  other COG-interacting RABs = any of RAB30:GTP, RAB36:GTP, RAB39A:GTP
  RAB30:GTP = complex of RAB30, GTP
  RAB36:GTP = complex of GTP, RAB36
  RAB39A:GTP = complex of GTP, RAB39A
  COG complex:RABs = complex of COG complex, other COG-interacting RABs
Evidence (PubMed): 23239882, 23936529, 18256213, 25708460, 22188167, 23839779

Participating genes (32): ARF1, BET1L, COG1, COG2, COG3, COG4, COG5, COG6, COG7, COG8, CYTH1, CYTH3, CYTH4, GOSR1, GOSR2, NAPA, NAPB, NAPG, NSF, RAB30, RAB33B, RAB36, RAB39A, RGP1, RIC1, SNAP29, STX16, STX5, STX6, VPS45, VTI1A, YKT6